L-methionine biosynthesis via de novo pathway in Cobetia crustatorum

Class: Amino-acid biosynthesis. Proteins placed by automatic annotation (unreviewed entries).

Sub-pathway: L-homoserine from L-aspartate
Step 1 of 3: aspartate kinase (EC 2.7.2.4). Genes: FQP86_14510 (A0A558HGZ5)
  L-aspartate + ATP = 4-phospho-L-aspartate + ADP [RHEA:23776]
Step 2 of 3: aspartate-semialdehyde dehydrogenase (EC 1.2.1.11). Genes: asd (FQP86_00760, A0A558HWY4)
  L-aspartate 4-semialdehyde + phosphate + NADP(+) = 4-phospho-L-aspartate + NADPH + H(+) [RHEA:24284]
Step 3 of 3: homoserine dehydrogenase (EC 1.1.1.3). Genes: FQP86_17100 (A0A558HDR4)
  L-homoserine + NAD(+) = L-aspartate 4-semialdehyde + NADH + H(+) [RHEA:15757]

Sub-pathway: O-succinyl-L-homoserine from L-homoserine
Step 1 of 1: homoserine O-succinyltransferase (EC 2.3.1.46). Genes: metXS (FQP86_06215, A0A558HSI9)
  L-homoserine + succinyl-CoA = O-succinyl-L-homoserine + CoA [RHEA:22008]

Sub-pathway: L-homocysteine from O-succinyl-L-homoserine
Step 1 of 1. Genes: metZ (FQP86_00715, A0A558HX19)
  O-succinyl-L-homoserine + hydrogen sulfide = L-homocysteine + succinate [RHEA:27826]

Sub-pathway: L-methionine from L-homocysteine (MetH route)
Step 1 of 1: methionine synthase (EC 2.1.1.13). Genes: metH (FQP86_11115, A0A558HKQ7)
  (6S)-5-methyl-5,6,7,8-tetrahydrofolate + L-homocysteine = (6S)-5,6,7,8-tetrahydrofolate + L-methionine [RHEA:11172]
